Pathway: Propanoate metabolism - Ferrovibrio terrae
KEGG pathway fer00640
Organism: Ferrovibrio terrae (Prokaryotes > Bacteria > Alphaproteobacteria > Ferrovibrio)
Projected from a reference pathway through KEGG orthologs, so not all of it need apply to this organism.
Class: Metabolism > Carbohydrate metabolism

## Propanoyl-CoA metabolism, propanoyl-CoA => succinyl-CoA (module M00741, complete in this genome)
Step 1: Propanoyl-CoA => (S)-Methylmalonyl-CoA. ATP + Propanoyl-CoA + HCO3- <=> ADP + Orthophosphate + (S)-Methylmalonyl-CoA (R01859, EC 6.4.1.3). Catalysed by propionyl-CoA carboxylase alpha subunit: FNB15_17245; propionyl-CoA carboxylase beta subunit: FNB15_17250.
Step 2: (S)-Methylmalonyl-CoA <=> (R)-Methylmalonyl-CoA. (R)-Methylmalonyl-CoA <=> (S)-Methylmalonyl-CoA (R02765, EC 5.1.99.1). Catalysed by methylmalonyl-CoA/ethylmalonyl-CoA epimerase: mce (FNB15_17670).
Step 3: (R)-Methylmalonyl-CoA <=> Succinyl-CoA (R00833, EC 5.4.99.2). Catalysed by methylmalonyl-CoA mutase: scpA (FNB15_06950).

## Further reactions
- Propanoyl-CoA <=> Propenoyl-CoA. Electron-transferring flavoprotein + Propanoyl-CoA <=> Reduced electron-transferring flavoprotein + Propenoyl-CoA (R04432, EC 1.3.8.1). Catalysed by butyryl-CoA dehydrogenase: FNB15_15290.
- Propenoyl-CoA <=> 3-Hydroxypropionyl-CoA. 3-Hydroxypropionyl-CoA <=> Propenoyl-CoA + H2O (R03045, EC 4.2.1.17). Catalysed by enoyl-CoA hydratase: FNB15_04470; 3-hydroxyacyl-CoA dehydrogenase / enoyl-CoA hydratase / 3-hydroxybutyryl-CoA epimerase: FNB15_01810, FNB15_03410.
- 3-Oxopropanoate => Acetyl-CoA. 3-Oxopropanoate + CoA + NAD+ <=> Acetyl-CoA + CO2 + NADH + H+ (R00705, EC 1.2.1.18, 1.2.1.27). Catalysed by malonate-semialdehyde dehydrogenase (acetylating) / methylmalonate-semialdehyde dehydrogenase: FNB15_04130, FNB15_03400, FNB15_01550.
- 3-Oxopropanoate => Acetyl-CoA. 3-Oxopropanoate + CoA + NADP+ <=> Acetyl-CoA + CO2 + NADPH + H+ (R00706, EC 1.2.1.18). Catalysed by malonate-semialdehyde dehydrogenase (acetylating) / methylmalonate-semialdehyde dehydrogenase: FNB15_04130, FNB15_03400, FNB15_01550.
- 2-Methyl-trans-aconitate <=> (Z)-But-2-ene-1,2,3-tricarboxylate (R11264, EC 5.3.3.-). Catalysed by 2-methylaconitate isomerase: FNB15_09805.
- (2S,3R)-3-Hydroxybutane-1,2,3-tricarboxylate <=> Succinate. (2S,3R)-3-Hydroxybutane-1,2,3-tricarboxylate <=> Pyruvate + Succinate (R00409, EC 4.1.3.30). Catalysed by methylisocitrate lyase: prpB (FNB15_09795).
- Propanoyl-CoA <=> Propionyladenylate. Propionyladenylate + CoA <=> AMP + Propanoyl-CoA (R00926, EC 6.2.1.1, 6.2.1.17). Catalysed by acetyl-CoA synthetase: acs (FNB15_10260); propionyl-CoA synthetase: FNB15_01290.
- Propionyladenylate <=> Propanoate. ATP + Propanoate <=> Diphosphate + Propionyladenylate (R01354, EC 6.2.1.1, 6.2.1.17). Catalysed by acetyl-CoA synthetase: acs; propionyl-CoA synthetase: FNB15_01290.
- Propanoate <=> Propanoyl-CoA. ATP + Propanoate + CoA <=> ADP + Orthophosphate + Propanoyl-CoA (R00920, EC 6.2.1.13). Catalysed by acetate---CoA ligase (ADP-forming): FNB15_09815.
- Enzyme N6-(dihydrolipoyl)lysine => Enzyme N6-(lipoyl)lysine. Enzyme N6-(dihydrolipoyl)lysine + NAD+ <=> Enzyme N6-(lipoyl)lysine + NADH + H+ (R07618, EC 1.8.1.4). Catalysed by dihydrolipoyl dehydrogenase: lpdA (FNB15_14960), lpdA (FNB15_02250).
- Propenoyl-CoA => Propanoyl-CoA. Propanoyl-CoA + NADP+ <=> Propenoyl-CoA + NADPH + H+ (R00919, EC 1.3.1.-). Catalysed by acrylyl-CoA reductase (NADPH): FNB15_04270.
- 3-Oxopropanoate <=> beta-Alanine. L-Alanine + 3-Oxopropanoate <=> Pyruvate + beta-Alanine (R00907, EC 2.6.1.18). Catalysed by beta-alanine--pyruvate transaminase: FNB15_08235.
- Acetyl-CoA => Malonyl-CoA. ATP + Acetyl-CoA + HCO3- <=> ADP + Orthophosphate + Malonyl-CoA (R00742, EC 6.4.1.2). Catalysed by acetyl-CoA carboxylase, biotin carboxylase subunit: accC (FNB15_19125); acetyl-CoA carboxylase carboxyl transferase subunit alpha: FNB15_08290; acetyl-CoA carboxylase carboxyl transferase subunit beta: FNB15_11440; acetyl-CoA carboxylase biotin carboxyl carrier protein: accB (FNB15_19120).
- Malonyl-CoA => Acetyl-CoA. Malonyl-CoA <=> Acetyl-CoA + CO2 (R00233, EC 4.1.1.9). Catalysed by malonyl-CoA decarboxylase: FNB15_14975.
- (S)-Methylmalonate semialdehyde => Propanoyl-CoA. (S)-Methylmalonate semialdehyde + CoA + NAD+ <=> Propanoyl-CoA + CO2 + NADH + H+ (R00935, EC 1.2.1.27). Catalysed by malonate-semialdehyde dehydrogenase (acetylating) / methylmalonate-semialdehyde dehydrogenase: FNB15_04130, FNB15_03400, FNB15_01550.
- Succinate <=> Succinyl-CoA. ATP + Succinate + CoA <=> ADP + Orthophosphate + Succinyl-CoA (R00405, EC 6.2.1.5). Catalysed by succinyl-CoA synthetase alpha subunit: sucD (FNB15_02270); succinyl-CoA synthetase beta subunit: sucC (FNB15_02275).

## Compounds on the reference map, across all species
Acetyl-CoA; Succinate; Thiamin diphosphate; Malonyl-CoA; Succinyl-CoA; beta-Alanine; Propanoyl-CoA; 2-Oxobutanoate; Glycerone phosphate; Propanoate; (S)-Lactate; 3-Oxopropanoate; (S)-Lactaldehyde; Propanal; Acrylic acid; Methylglyoxal; Propane-1,2-diol; (S)-Methylmalonyl-CoA; Propynoate; Lactoyl-CoA; Propenoyl-CoA; 3-Hydroxypropanoate; (R)-Methylmalonyl-CoA; Methylmalonate; 2-Methylcitrate; beta-Alanyl-CoA; Propanoyl phosphate; (Z)-But-2-ene-1,2,3-tricarboxylate; (2S,3R)-3-Hydroxybutane-1,2,3-tricarboxylate; Hydroxyacetone; 3-Hydroxypropionyl-CoA; Propane-1-ol; Propionyladenylate; 2-Hydroxybutanoic acid; 3-Oxopropionyl-CoA; (S)-Methylmalonate semialdehyde; Enzyme N6-(lipoyl)lysine; Enzyme N6-(dihydrolipoyl)lysine; 2-(alpha-Hydroxypropyl)thiamine diphosphate; Enzyme N6-(S-propyldihydrolipoyl)lysine; 2-Methyl-trans-aconitate

## Modules complete in this genome
- Propanoyl-CoA metabolism, propanoyl-CoA => succinyl-CoA (M00741)

## Related pathways
- Glycolysis / Gluconeogenesis; Citrate cycle (TCA cycle); Glycine, serine and threonine metabolism; Cysteine and methionine metabolism; Valine, leucine and isoleucine degradation; beta-Alanine metabolism; Pyruvate metabolism; C5-Branched dibasic acid metabolism; Pantothenate and CoA biosynthesis
